Glycerophospholipid metabolism in Weissella koreensis

Class: Membrane lipid metabolism. Proteins placed by automatic annotation (unreviewed entries).

Member: glycerol-3-phosphate dehydrogenase [NAD(P)(+)] (EC 1.1.1.94); glycerol-3-phosphate dehydrogenase (NAD(+)) (EC 1.1.1.8). Genes: gpsA (FY536_05440, A0A7H1MMP6)
  sn-glycerol 3-phosphate + NAD(+) = dihydroxyacetone phosphate + NADH + H(+) [RHEA:11092]
  sn-glycerol 3-phosphate + NADP(+) = dihydroxyacetone phosphate + NADPH + H(+) [RHEA:11096]
